Organism: Clostridium perfringens ATCC 13124, genome GCF_000013285.1 (Clostridia); 8 of 12 orthologous groups of one pathway present.

- ModA, ABC-type molybdate transport system, periplasmic component (COG0725): CPF_RS11410 (WP_003478550.1, 256 aa)
- ModB, ABC-type molybdate transport system, permease component (COG4149): CPF_RS11405 (WP_003455194.1, 218 aa)
- MoaA, GTP 3',8-cyclase MoaA (COG2896; EC 4.1.99.22): CPF_RS09940 (WP_011590954.1, 323 aa)
- MoaC, Molybdenum cofactor biosynthesis enzyme MoaC (COG0315; EC 4.6.1.17): CPF_RS11400 (WP_003470675.1, 158 aa)
- MobA, Molybdopterin-guanine dinucleotide biosynthesis protein A (COG0746; EC 2.7.7.77): CPF_RS09950 (WP_011590955.1, 198 aa)
- MobB, Molybdopterin-guanine dinucleotide biosynthesis adapter protein (COG1763): CPF_RS09960 (WP_003458698.1, 160 aa)
- MoeA, Molybdopterin Mo-transferase (COG0303; EC 2.10.1.1): CPF_RS09945 (WP_003458733.1, 337 aa), CPF_RS09955 (WP_011590956.1, 406 aa)
- MoaB, Molybdopterin adenylyltransferase MoaB/MogA (COG0521; EC 2.7.7.75): CPF_RS11415 (WP_003478551.1, 163 aa)
Not found in this genome: ModC (COG4148), MoaE (COG0314), MoaD (COG1977), ThiF (COG0476)

Pathway or system: Molybdopterin biosynthesis.
